5-methoxycarbonylmethyl-2-thiouridine-tRNA biosynthesis in Buteo japonicus

Class: tRNA modification. Proteins placed by automatic annotation (unreviewed entries).

Member: tRNA carboxymethyluridine synthase (EC 2.3.1.311). Genes: ENSBJAG00000001414.1 (A0A8C0AMJ6)
  uridine(34) in tRNA + acetyl-CoA + S-adenosyl-L-methionine + H2O = 5-(carboxymethyl)uridine(34) in tRNA + 5'-deoxyadenosine + L-methionine + CoA + 2 H(+) [RHEA:61020]
Other members. Genes: ENSBJAG00000003644.1 (A0A8B9Z7W6), ENSBJAG00000005516.1 (A0A8C0AW47), ENSBJAG00000009912.1 (A0A8C0BCJ2), URM1 (A0A8C0BKD4), CTU2 (A0A8C0C1G5), ENSBJAG00000016291.1 (A0A8C0C513)
